Reactions with no subsystem in Novosphingobium sp. PP1Y (part 5 of 7)
Subsystem of Path2Models BMID000000140260, a genome-scale metabolic model of Novosphingobium sp. PP1Y. It holds 988 reactions and 831 genes.

reaction | equation | compartment | EC | gene rule | PMID
MNXR55828_i | (R)-dihydrolipoamide + acetyl-CoA(4-) <=> CoA + S-acetyldihydrolipoamide | intracellular | 2.3.1.12 | MetaCyc_GJD2_3991_MONOMER or MetaCyc_GJD2_1309_MONOMER or MetaCyc_GJD2_2437_MONOMER | -
MNXR22918_i | H(+) + NADH(2-) + an [apo BCAA dehydrogenase E2 protein] N6-lipoyl-L-lysine <=> an [apo BCAA dehydrogenase E2 protein] N6-dihydrolipoyl-L-lysine + NAD(+) | intracellular | 1.8.1.4 | MetaCyc_GJD2_1660_MONOMER or MetaCyc_GJD2_2439_MONOMER | -
MNXR22917_i | H(+) + NADH(2-) + a [2-oxoglutarate dehydrogenase E2 protein] N6-lipoyl-L-lysine <=> a [2-oxoglutarate dehydrogenase E2 protein] N6-dihydrolipoyl-L-lysine + NAD(+) | intracellular | 1.8.1.4 | MetaCyc_GJD2_1660_MONOMER or MetaCyc_GJD2_2439_MONOMER | -
MNXR63852_i | H(+) + a [2-oxoglutarate dehydrogenase E2 protein] N6-dihydrolipoyl-L-lysine + succinyl-CoA <=> CoA + a [2-oxoglutarate dehydrogenase E2 protein] N6-S-succinyldihydrolipoyl-L-lysine | intracellular | 2.3.1.61 | MetaCyc_GJD2_1661_MONOMER | -
MNXR19607_i | 2 H(+) + a [2-oxoglutarate dehydrogenase E2 protein] N6-lipoyl-L-lysine + 2-oxoglutarate <=> a [2-oxoglutarate dehydrogenase E2 protein] N6-S-succinyldihydrolipoyl-L-lysine + CO(2) | intracellular | 1.2.4.2 | MetaCyc_GJD2_3781_MONOMER or MetaCyc_GJD2_1498_MONOMER or MetaCyc_GJD2_2997_MONOMER or MetaCyc_GJD2_1662_MONOMER | -
MNXR62047_i | 3 H(+) + 4-coumaroyl-CoA + 3 malonyl-CoA <=> 4 CoA + 2',4,4',6'-tetrahydroxychalcone + 3 CO(2) | intracellular | 2.3.1.74 | MetaCyc_GJD2_4446_MONOMER | -
MNXR22886_i | H(+) + 3-methyl-2-oxobutanoate <=> CO(2) + isobutyraldehyde | intracellular | 4.1.1.72 | - | -
MNXR63156_i | H(+) + NADH(2-) + isobutyryl-CoA <=> CoA + isobutyraldehyde + NAD(+) | intracellular | 1.2.1.10 | MetaCyc_GJD2_3782_MONOMER or MetaCyc_GJD2_1499_MONOMER or MetaCyc_GJD2_1959_MONOMER or MetaCyc_GJD2_2996_MONOMER | -
MNXR61473_i | H(+) + NADH(2-) + a [lipoyl-carrier protein] N6-lipoyl-L-lysine <=> a [lipoyl-carrier protein] N6-dihydrolipoyl-L-lysine + NAD(+) | intracellular | 1.8.1.4 | MetaCyc_GJD2_1660_MONOMER or MetaCyc_GJD2_2439_MONOMER | -
MNXR9390_i: beta-carotene,NADH:oxygen oxidoreductase (3,3'-hydroxylating) | 2 H2O + zeaxanthin + 2 NAD(+) <=> 2 H(+) + 2 NADH(2-) + 2 dioxygen + all-trans-beta-carotene | intracellular | 1.14.13.129 | MetaCyc_GJD2_1069_MONOMER | -
MNXR9877_i | 2 H(+) + AMP + NMNH <=> NADH(2-) + H2O | intracellular | 3.6.1.18, 3.6.1.22, 3.6.1.9 | MetaCyc_GJD2_3229_MONOMER | -
MNXR4977_i | H(+) + NADH(2-) + D-tagaturonate <=> D-altronate + NAD(+) | intracellular | 1.1.1.58 | MetaCyc_GJD2_3925_MONOMER | -
MNXR37188_i | H(+) + NADH(2-) + keto-D-fructuronate <=> D-mannonate + NAD(+) | intracellular | 1.1.1.57 | MetaCyc_GJD2_3925_MONOMER | -
MNXR62610_i | H(+) + NADH(2-) + 3-oxodecanoyl-CoA <=> (S)-3-hydroxydecanoyl-CoA + NAD(+) | intracellular | 1.1.1.35 | MetaCyc_GJD2_3281_MONOMER | -
MNXR62629_i | H(+) + NADH(2-) + 3-oxohexanoyl-CoA <=> (S)-3-hydroxyhexanoyl-CoA + NAD(+) | intracellular | 1.1.1.35 | MetaCyc_GJD2_3281_MONOMER | -
MNXR21331_i | H(+) + NADH(2-) + 4-hydroxybenzoyl-acetyl-CoA <=> 3-(4-hydroxyphenyl)-3-hydroxy-propionyl-CoA + NAD(+) | intracellular | 1.1.1.35 | MetaCyc_GJD2_3281_MONOMER | -
MNXR21330_i | H2O + 4-coumaroyl-CoA <=> 3-(4-hydroxyphenyl)-3-hydroxy-propionyl-CoA | intracellular | 4.2.1.17 | MetaCyc_GJD2_4009_MONOMER or MetaCyc_GJD2_3772_MONOMER or MetaCyc_GJD2_3774_MONOMER or MetaCyc_GJD2_4089_MONOMER or MetaCyc_GJD2_4215_MONOMER or MetaCyc_GJD2_4357_MONOMER or MetaCyc_GJD2_363_MONOMER or MetaCyc_GJD2_913_MONOMER or MetaCyc_GJD2_1235_MONOMER or MetaCyc_GJD2_1256_MONOMER or MetaCyc_GJD2_1954_MONOMER or MetaCyc_GJD2_1962_MONOMER or MetaCyc_GJD2_1963_MONOMER or MetaCyc_GJD2_3447_MONOMER | -
MNXR22345_i | H(+) + NADH(2-) + 3-[(3aS,4S,5R,7aS)-5-hydroxy-7a-methyl-1-oxo-octahydro-1H-inden-4-yl]-3-oxopropanoyl-CoA <=> NAD(+) + 3-[(3aS,4S,5R,7aS)-5-hydroxy-7a-methyl-1-oxo-octahydro-1H-inden-4-yl]-3-hydroxypropanoyl-CoA | intracellular | 1.1.1.35 | MetaCyc_GJD2_3281_MONOMER | -
MNXR22344_i | H2O + (2E)-3-[(3aS,4S,5R,7aS)-5-hydroxy-7a-methyl-1-oxo-octahydro-1H-inden-4-yl]prop-2-enoyl-CoA <=> 3-[(3aS,4S,5R,7aS)-5-hydroxy-7a-methyl-1-oxo-octahydro-1H-inden-4-yl]-3-hydroxypropanoyl-CoA | intracellular | 4.2.1.- | - | -
RXN-13872 | NAD(+) <=> cyclic ADP-ribose: C15H20N5O13P2 + nicotinamide | intracellular | - | - | -
RXN-13873 | cyclic ADP-ribose: C15H20N5O13P2 + H2O <=> ADP-D-ribose + H(+) | intracellular | - | - | -
MNXR22320_i | H(+) + NADH(2-) + 3,24-dioxocholest-4-en-26-oyl-CoA <=> NAD(+) + 24-hydroxy-3-oxocholest-4-en-26-oyl-CoA | intracellular | 1.1.1.35 | MetaCyc_GJD2_3281_MONOMER | -
MNXR61952_i | H(+) + NADH(2-) + D-glucono-1,4-lactone <=> beta-D-galactose + NAD(+) | intracellular | 1.1.1.48 | MetaCyc_GJD2_3629_MONOMER | -
MNXR8754_i | beta-D-galactose <=> alpha-D-galactose | intracellular | 5.1.3.3, 5.1.3.- | MetaCyc_GJD2_3387_MONOMER or MetaCyc_GJD2_3624_MONOMER | -
MNXR20373_i | H(+) + alpha-D-galactose 1-phosphate(2-) + ADP <=> ATP + alpha-D-galactose | intracellular | 2.7.1.6 | - | -
MNXR21524_i | stachyose + H2O <=> alpha-D-galactose + raffinose | intracellular | 3.2.1.22 | MetaCyc_GJD2_3612_MONOMER | -
MNXR20123_i | H2O + beta-melibiose <=> beta-D-glucose + alpha-D-galactose | intracellular | 3.2.1.22 | MetaCyc_GJD2_3612_MONOMER | -
MNXR63188_i | beta-D-glucose + 1(F)-beta-D-fructosylsucrose <=> sucrose | intracellular | 2.4.1.99 | - | -
MNXR63190_i | sucrose + 1(F)-beta-D-fructosylsucrose <=> sucrose + 6G-kestotriose | intracellular | 2.4.1.- | - | -
MNXR63189_i | 2 1(F)-beta-D-fructosylsucrose <=> sucrose + 1,1-kestotetraose | intracellular | 2.4.1.100 | - | -
MNXR63685_i | sucrose + 6-kestotriose <=> 6,6-kestotetraose + beta-D-glucose | intracellular | 2.4.1.10 | MetaCyc_GJD2_3438_MONOMER | -
MNXR63192_i | beta-D-glucose + 1,6-kestotetraose <=> sucrose + 1(F)-beta-D-fructosylsucrose | intracellular | 2.4.1.10 | MetaCyc_GJD2_3438_MONOMER | -
MNXR37171_i | beta-D-glucose + fructan <=> fructan + sucrose | intracellular | 2.4.1.10 | MetaCyc_GJD2_3438_MONOMER | -
MNXR63191_i | beta-D-glucose + 6-kestotriose <=> 2 sucrose | intracellular | 2.4.1.10 | MetaCyc_GJD2_3438_MONOMER | -
MNXR63103_i | H2O + linustatin <=> beta-D-glucose + linamarin | intracellular | 3.2.1.21 | MetaCyc_GJD2_3647_MONOMER or MetaCyc_GJD2_3604_MONOMER or MetaCyc_GJD2_3917_MONOMER or MetaCyc_GJD2_4159_MONOMER or MetaCyc_GJD2_4195_MONOMER or MetaCyc_GJD2_4220_MONOMER or MetaCyc_GJD2_3428_MONOMER | -
MNXR63102_i | H2O + (R)-4-hydroxymandelonitrile beta-D-glucoside <=> beta-D-glucose + hydrogen cyanide + 4-hydroxybenzaldehyde | intracellular | 3.2.1.21 | MetaCyc_GJD2_3647_MONOMER or MetaCyc_GJD2_3604_MONOMER or MetaCyc_GJD2_3917_MONOMER or MetaCyc_GJD2_4159_MONOMER or MetaCyc_GJD2_4195_MONOMER or MetaCyc_GJD2_4220_MONOMER or MetaCyc_GJD2_3428_MONOMER | -
MNXR10073_i: cellobiose glucohydrolase | 2 beta-D-glucose <=> beta-cellobiose + H2O | intracellular | 3.2.1.108, 3.2.1.21, 3.2.1.74 | MetaCyc_GJD2_3647_MONOMER or MetaCyc_GJD2_3604_MONOMER or MetaCyc_GJD2_3917_MONOMER or MetaCyc_GJD2_4159_MONOMER or MetaCyc_GJD2_4195_MONOMER or MetaCyc_GJD2_4220_MONOMER or MetaCyc_GJD2_3428_MONOMER | -
MNXR36908_i | H2O + cellodextrin <=> beta-cellobiose | intracellular | 3.2.1.176, 3.2.1.91 | MetaCyc_GJD2_3430_MONOMER | -
MNXR62577_i | H2O + maltotetraose <=> 2 beta-cellobiose | intracellular | 3.2.1.-, 3.2.1.91 | - | -
MNXR37050_i | beta-D-glucose + alpha-D-glucose 1-phosphate(2-) <=> beta-cellobiose + phosphate | intracellular | 2.4.1.20 | MetaCyc_GJD2_2219_MONOMER | -
MNXR49061_i | beta-D-glucose + a non glucosylated glucose acceptor <=> beta-D-glucoside + H2O | intracellular | 3.2.1.21 | MetaCyc_GJD2_3647_MONOMER or MetaCyc_GJD2_3604_MONOMER or MetaCyc_GJD2_3917_MONOMER or MetaCyc_GJD2_4159_MONOMER or MetaCyc_GJD2_4195_MONOMER or MetaCyc_GJD2_4220_MONOMER or MetaCyc_GJD2_3428_MONOMER | -
MNXR23025_i | H2O + cis-beta-D-glucosyl-2-hydroxycinnamate <=> beta-D-glucose + cis-2-coumarate | intracellular | 3.2.1.21 | MetaCyc_GJD2_3647_MONOMER or MetaCyc_GJD2_3604_MONOMER or MetaCyc_GJD2_3917_MONOMER or MetaCyc_GJD2_4159_MONOMER or MetaCyc_GJD2_4195_MONOMER or MetaCyc_GJD2_4220_MONOMER or MetaCyc_GJD2_3428_MONOMER | -
MNXR63104_i | H2O + neolinustatin <=> beta-D-glucose + lotaustralin | intracellular | 3.2.1.21 | MetaCyc_GJD2_3647_MONOMER or MetaCyc_GJD2_3604_MONOMER or MetaCyc_GJD2_3917_MONOMER or MetaCyc_GJD2_4159_MONOMER or MetaCyc_GJD2_4195_MONOMER or MetaCyc_GJD2_4220_MONOMER or MetaCyc_GJD2_3428_MONOMER | -
MNXR19791_i | beta-D-glucose + a 1,4-β-D-glucan <=> a 1,4-β-D-glucan | intracellular | 3.2.1.74 | MetaCyc_GJD2_3647_MONOMER | -
MNXR37051_i | cellodextrin + phosphate <=> a 1,4-β-D-glucan + alpha-D-glucose 1-phosphate(2-) | intracellular | 2.4.1.49 | MetaCyc_GJD2_3654_MONOMER | -
MNXR61898_i | GDP(2-) + a 1,4-β-D-glucan <=> cellulose + GDP-D-glucose | intracellular | 2.4.1.29 | MetaCyc_GJD2_4606_MONOMER | -
MNXR62578_i | maltotetraose <=> cellulose + H2O | intracellular | 3.2.1.- | - | -
MNXR61899_i | cellulose + UDP <=> cellulose + UDP-D-glucose(2-) | intracellular | 2.4.1.12 | MetaCyc_GJD2_4606_MONOMER | -
MNXR49662_i | cellodextrin <=> cellulose + H2O | intracellular | 3.2.1.4 | MetaCyc_GJD2_3611_MONOMER or MetaCyc_GJD2_3644_MONOMER or MetaCyc_GJD2_3921_MONOMER or MetaCyc_GJD2_4005_MONOMER or MetaCyc_GJD2_4375_MONOMER or MetaCyc_GJD2_4385_MONOMER or MetaCyc_GJD2_548_MONOMER or MetaCyc_GJD2_986_MONOMER or MetaCyc_GJD2_1871_MONOMER or MetaCyc_GJD2_3430_MONOMER or MetaCyc_GJD2_4608_MONOMER | -
MNXR61973_i | limit dextrin + alpha-D-glucose 1-phosphate(2-) <=> glycogen + phosphate | intracellular | 2.4.1.1 | MetaCyc_GJD2_951_MONOMER | -
MNXR63227_i | H2O + glycogen <=> linear maltodextrin | intracellular | 3.2.1.68 | MetaCyc_GJD2_955_MONOMER | -
MNXR61837_i | linear maltodextrin <=> a maltooligosyl-trehalose | intracellular | 5.4.99.15 | - | -
MNXR61690_i | alpha,alpha-trehalose + linear maltodextrin <=> a maltooligosyl-trehalose | intracellular | 3.2.1.141 | MetaCyc_GJD2_2007_MONOMER | -
MNXR59286_i: 1,4-alpha-D-Glucan:orthophosphate alpha-D-glucosyltransferase | linear maltodextrin + phosphate <=> linear maltodextrin + alpha-D-glucose 1-phosphate(2-) | intracellular | 2.4.1.1 | MetaCyc_GJD2_951_MONOMER | -
MNXR62565_i | starch + H2O <=> D-glucopyranose + linear maltodextrin + beta-maltose | intracellular | 3.2.1.- | MetaCyc_GJD2_2007_MONOMER | -
MNXR39720_i | H2O + alpha-maltotriose <=> beta-maltose + alpha-D-glucose | intracellular | 3.2.1.20 | MetaCyc_GJD2_4320_MONOMER or MetaCyc_GJD2_950_MONOMER or MetaCyc_GJD2_2008_MONOMER or MetaCyc_GJD2_2009_MONOMER | -
MNXR36903_i | H2O + a 1-6-α-D-glucan <=> a 1-6-α-D-glucan + beta-maltose | intracellular | 3.2.1.68 | MetaCyc_GJD2_955_MONOMER | -
MNXR39730_i | beta-D-glucose + alpha-maltotetraose <=> alpha-maltotriose + beta-maltose | intracellular | 2.4.1.25 | - | -
MNXR61672_i | starch + H2O <=> glucose + beta-maltose | intracellular | 3.2.1.1 | MetaCyc_GJD2_2007_MONOMER | -
MNXR39737_i | alpha-maltotriose + alpha-D-glucose 1-phosphate(2-) <=> alpha-maltotetraose + phosphate | intracellular | 2.4.1.1 | MetaCyc_GJD2_951_MONOMER | -
MNXR37145_i | alpha-maltotetraose + alpha-D-glucose 1-phosphate(2-) <=> glycogen + phosphate | intracellular | 2.4.1.1 | MetaCyc_GJD2_951_MONOMER | -
MNXR61970_i | alpha-D-glucose <=> glycogen | intracellular | 2.4.1.18 | MetaCyc_GJD2_952_MONOMER | -
MNXR22897_i | glycogen <=> a glucosylated glycogenin | intracellular | 2.4.1.18 | - | -
MNXR63884_i | H2O + limit dextrin <=> alpha-maltotetraose + a debranched limit dextrin | intracellular | 3.2.1.33 | MetaCyc_GJD2_955_MONOMER | -
MNXR37839_i | alpha-D-glucose 1-phosphate(2-) <=> a debranched limit dextrin + phosphate | intracellular | 2.4.1.1 | MetaCyc_GJD2_951_MONOMER | -
MNXR19762_i | beta-D-glucose + a debranched limit dextrin <=> a limit dextrin with short branches + H2O | intracellular | 3.2.1.33 | - | -
MNXR63669_i | limit dextrin <=> a limit dextrin with short branches | intracellular | 2.4.1.25 | MetaCyc_GJD2_950_MONOMER | -
MNXR14470_i | H2O + nigerose <=> 2 alpha-D-glucose | intracellular | 3.2.1.-, 3.2.1.20, 3.2.1.3 | MetaCyc_GJD2_3611_MONOMER or MetaCyc_GJD2_3644_MONOMER or MetaCyc_GJD2_3921_MONOMER or MetaCyc_GJD2_4005_MONOMER or MetaCyc_GJD2_4375_MONOMER or MetaCyc_GJD2_4385_MONOMER or MetaCyc_GJD2_548_MONOMER or MetaCyc_GJD2_986_MONOMER or MetaCyc_GJD2_1871_MONOMER | -
MNXR14493_i | H2O + alpha-maltose <=> 2 alpha-D-glucose | intracellular | 3.2.1.107, 3.2.1.20, 3.2.1.22, 3.2.1.48, 3.2.1.84 | MetaCyc_GJD2_4320_MONOMER or MetaCyc_GJD2_950_MONOMER or MetaCyc_GJD2_2008_MONOMER or MetaCyc_GJD2_2009_MONOMER | -
MNXR62020_i | H2O + alpha-D-glucose <=> alpha-D-glucose + alpha-D-glucose | intracellular | 3.2.1.20 | MetaCyc_GJD2_4320_MONOMER or MetaCyc_GJD2_950_MONOMER or MetaCyc_GJD2_2008_MONOMER or MetaCyc_GJD2_2009_MONOMER | -
MNXR61972_i | ADP + alpha-D-glucose <=> ADP-D-glucose + alpha-D-glucose | intracellular | 2.4.1.21 | MetaCyc_GJD2_954_MONOMER | -
MNXR63373_i | alpha-D-glucose <=> starch | intracellular | 2.4.1.18 | MetaCyc_GJD2_952_MONOMER | -
MNXR22478_i | starch + H2O <=> a large-branched glucan | intracellular | 3.2.1.1 | MetaCyc_GJD2_2007_MONOMER | -
MNXR63885_i | phosphate + alpha-D-glucose <=> alpha-D-glucose 1-phosphate(2-) + alpha-D-glucose | intracellular | 2.4.1.1 | MetaCyc_GJD2_951_MONOMER | -
MNXR13851_i | beta-D-glucose + alpha-D-glucose <=> alpha,alpha-trehalose + H2O | intracellular | 3.2.1.28 | MetaCyc_GJD2_4102_MONOMER | -
MNXR61734_i | H2O + alpha-D-glucose <=> alpha-maltohexaose + alpha-D-glucose | intracellular | 3.2.1.1, 3.2.1.98 | MetaCyc_GJD2_2007_MONOMER | -
MNXR61869_i | H2O + alpha-D-glucose <=> alpha-maltopentaose + alpha-D-glucose | intracellular | 3.2.1.1 | MetaCyc_GJD2_2007_MONOMER | -
MNXR37629_i | a long-linear glucan + phosphate <=> a long-linear glucan + alpha-D-glucose 1-phosphate(2-) | intracellular | 2.4.1.1 | MetaCyc_GJD2_951_MONOMER | -
MNXR22480_i | H2O + a long-linear glucan <=> a short glucan | intracellular | 3.2.1.1 | MetaCyc_GJD2_2007_MONOMER | -
MNXR37560_i | a linear malto-oligosaccharide + phosphate <=> a linear malto-oligosaccharide + alpha-D-glucose 1-phosphate(2-) | intracellular | 2.4.1.1 | MetaCyc_GJD2_951_MONOMER | -
MNXR37545_i | an exposed unphosphorylated, (α-1,6)-branched malto-oligosaccharide tail on amylopectin + H2O <=> a linear malto-oligosaccharide + amylopectin | intracellular | 3.2.1.68 | MetaCyc_GJD2_955_MONOMER | -
MNXR37313_i | beta-D-glucose 1-phosphate(2-) <=> alpha-D-glucose 1-phosphate(2-) | intracellular | - | - | -
MNXR33042_i: D-Glucose-1-phosphate phosphohydrolase | H2O + alpha-D-glucose 1-phosphate(2-) <=> D-glucopyranose + phosphate | intracellular | 3.1.3.10 | - | -
MNXR3449_i: 3-mercaptopyruvate:cyanide sulfurtransferase | H(+) + pyruvate + isothiocyanic acid <=> H(+) + 3-mercaptopyruvate + hydrogen cyanide | intracellular | 2.8.1.2 | MetaCyc_GJD2_404_MONOMER | -
MNXR26379_i | 2 H(+) + NADH(2-) + urate <=> 9H-xanthine + H2O + NAD(+) | intracellular | 1.17.1.4 | MetaCyc_GJD2_1252_MONOMER or MetaCyc_GJD2_1253_MONOMER | -
MNXR61624_i | CoA + 4-methyl-2-oxopentanoate + NAD(+) <=> NADH(2-) + CO(2) + isovaleryl-CoA | intracellular | 1.2.1.- | MetaCyc_GJD2_1660_MONOMER | -
MNXR64088_i | a cis,cis-delta5,17-C36:2-[acp] + a malonyl-[acp] <=> a cis,cis-delta7,19-3-oxo-C38:2-[acp] + CO(2) + holo-[acyl-carrier protein] | intracellular | 2.3.1.179 | MetaCyc_GJD2_4445_MONOMER or MetaCyc_GJD2_1391_MONOMER | -
MNXR64040_i | H(+) + a cis,cis-delta7,19-3-oxo-C38:2-[acp] + NADPH <=> a cis,cis-delta7,19-3-hydroxyC38:2-[acp] + NADP(+) | intracellular | 1.1.1.100 | MetaCyc_GJD2_3546_MONOMER or MetaCyc_GJD2_3765_MONOMER or MetaCyc_GJD2_4352_MONOMER or MetaCyc_GJD2_1012_MONOMER or MetaCyc_GJD2_1229_MONOMER or MetaCyc_GJD2_1237_MONOMER or MetaCyc_GJD2_1278_MONOMER or MetaCyc_GJD2_1754_MONOMER or MetaCyc_GJD2_2057_MONOMER | -
MNXR7442_i: protein-dithiol:NADP+ oxidoreductase | H(+) + [protein]-disulfide + NADPH <=> [protein]-dithiol + NADP(+) | intracellular | 1.8.1.8 | MetaCyc_GJD2_3682_MONOMER | -
MNXR3146_i | H(+) + (S)-2-hydroxy-2-ethyl-3-oxobutanoate + NADPH <=> (2R,3R)-2,3-dihydroxy-3-methylpentanoate + NADP(+) | intracellular | 1.1.1.86 | MetaCyc_GJD2_2328_MONOMER | -
MNXR23869_i | H(+) + NADPH + a trans oct-2-enoyl-[acp] <=> NADP(+) + an octanoyl-[acp] | intracellular | 1.3.1.39 | MetaCyc_GJD2_3761_MONOMER or MetaCyc_GJD2_4119_MONOMER or MetaCyc_GJD2_1208_MONOMER or MetaCyc_GJD2_1751_MONOMER or MetaCyc_GJD2_2883_MONOMER | -
MNXR23866_i | H(+) + NADPH + a trans hex-2-enoyl-[acp] <=> NADP(+) + a hexanoyl-[acp] | intracellular | 1.3.1.39 | MetaCyc_GJD2_3761_MONOMER or MetaCyc_GJD2_4119_MONOMER or MetaCyc_GJD2_1208_MONOMER or MetaCyc_GJD2_1751_MONOMER or MetaCyc_GJD2_2883_MONOMER | -
MNXR23883_i | H(+) + NADPH + a trans hexadecenoyl-[acp] <=> a palmitoyl-[acp] + NADP(+) | intracellular | 1.3.1.39 | - | -
RXN3O-1803 | a palmitoyl-[acp] + a malonyl-[acp] <=> a 3-oxo-stearoyl-[acp] + CO(2) + holo-[acyl-carrier protein] | intracellular | - | - | -
MNXR23932_i | H(+) + a 3-oxo-stearoyl-[acp] + NADPH <=> a (R)-3-hydroxystearoyl-[acp] + NADP(+) | intracellular | 1.1.1.100 | MetaCyc_GJD2_3546_MONOMER or MetaCyc_GJD2_3765_MONOMER or MetaCyc_GJD2_4352_MONOMER or MetaCyc_GJD2_1012_MONOMER or MetaCyc_GJD2_1229_MONOMER or MetaCyc_GJD2_1237_MONOMER or MetaCyc_GJD2_1278_MONOMER or MetaCyc_GJD2_1754_MONOMER or MetaCyc_GJD2_2057_MONOMER | -
MNXR23933_i | a trans-octadec-2-enoyl-[acp] + H2O <=> a (R)-3-hydroxystearoyl-[acp] | intracellular | 4.2.1.59 | MetaCyc_GJD2_3761_MONOMER or MetaCyc_GJD2_4119_MONOMER or MetaCyc_GJD2_1208_MONOMER or MetaCyc_GJD2_1751_MONOMER or MetaCyc_GJD2_2883_MONOMER | -
MNXR23880_i | H(+) + NADPH + a trans tetradec-2-enoyl-[acp] <=> NADP(+) + a myristoyl-[acp] | intracellular | 1.3.1.39 | - | -
RXN3O-5293 | a stearoyl-[acp] + NADP(+) <=> a trans-octadec-2-enoyl-[acp] + NADPH + H(+) | intracellular | - | - | -
MNXR61944_i | H(+) + NADH(2-) + acetyl-CoA(4-) + NADPH + malonyl-CoA <=> CoA + CO(2) + acyl-CoA + NADP(+) + NAD(+) | intracellular | 2.3.1.86 | MetaCyc_GJD2_3761_MONOMER or MetaCyc_GJD2_4119_MONOMER or MetaCyc_GJD2_1208_MONOMER or MetaCyc_GJD2_1751_MONOMER or MetaCyc_GJD2_2883_MONOMER | -
MNXR22988_i | diphosphate(3-) + AMP + acyl-CoA <=> CoA + ATP + oleate | intracellular | 6.2.1.3 | MetaCyc_GJD2_36_MONOMER or MetaCyc_GJD2_3285_MONOMER or MetaCyc_GJD2_3474_MONOMER | -
MNXR2010_i | diphosphate(3-) + AMP + oleoyl-CoA(4-) <=> CoA + ATP + oleate | intracellular | 6.2.1.3 | MetaCyc_GJD2_36_MONOMER or MetaCyc_GJD2_3285_MONOMER or MetaCyc_GJD2_3474_MONOMER | -
MNXR22237_i | H2O + an all-trans-retinyl ester <=> oleate + all-trans-retinol | intracellular | 3.1.1.1 | MetaCyc_GJD2_3911_MONOMER or MetaCyc_GJD2_4299_MONOMER or MetaCyc_GJD2_916_MONOMER | -
MNXR64071_i | a malonyl-[acp] + a cis,cis-delta19-37-C56:2-[acp] <=> a cis,cis-delta21,39-3-oxo-C58:2-[acp] + CO(2) + holo-[acyl-carrier protein] | intracellular | 2.3.1.179 | MetaCyc_GJD2_4445_MONOMER or MetaCyc_GJD2_1391_MONOMER | -
MNXR64074_i | H(+) + a cis,cis-delta21,39-3-oxo-C58:2-[acp] + NADPH <=> a cis,cis-delta21,39-3-hydroxyC58:2-[acp] + NADP(+) | intracellular | 1.1.1.100 | MetaCyc_GJD2_3546_MONOMER or MetaCyc_GJD2_3765_MONOMER or MetaCyc_GJD2_4352_MONOMER or MetaCyc_GJD2_1012_MONOMER or MetaCyc_GJD2_1229_MONOMER or MetaCyc_GJD2_1237_MONOMER or MetaCyc_GJD2_1278_MONOMER or MetaCyc_GJD2_1754_MONOMER or MetaCyc_GJD2_2057_MONOMER | -
MNXR63284_i | H(+) + NADPH + acetoacetyl-CoA <=> (R)-3-hydroxybutanoyl-CoA(4-) + NADP(+) | intracellular | 1.1.1.36 | MetaCyc_GJD2_82_MONOMER or MetaCyc_GJD2_4636_MONOMER | -
MNXR62894_i | H(+) + 3-oxo-fatty acyl-CoA(4-) + NADPH <=> NADP(+) + a (3R)-3-hydroxyacyl-CoA | intracellular | 1.1.1.36 | MetaCyc_GJD2_82_MONOMER or MetaCyc_GJD2_4636_MONOMER | -
MNXR22956_i | a cis-2-enoyl-CoA + H2O <=> a (3R)-3-hydroxyacyl-CoA | intracellular | 4.2.1.17 | MetaCyc_GJD2_4009_MONOMER or MetaCyc_GJD2_3772_MONOMER or MetaCyc_GJD2_3774_MONOMER or MetaCyc_GJD2_4089_MONOMER or MetaCyc_GJD2_4215_MONOMER or MetaCyc_GJD2_4357_MONOMER or MetaCyc_GJD2_363_MONOMER or MetaCyc_GJD2_913_MONOMER or MetaCyc_GJD2_1235_MONOMER or MetaCyc_GJD2_1256_MONOMER or MetaCyc_GJD2_1954_MONOMER or MetaCyc_GJD2_1962_MONOMER or MetaCyc_GJD2_1963_MONOMER or MetaCyc_GJD2_3447_MONOMER | -
MNXR22911_i | H2O + a trans-2-enoyl-CoA <=> a (3R)-3-hydroxyacyl-CoA | intracellular | 4.2.1.119 | MetaCyc_GJD2_4009_MONOMER | -
MNXR62624_i | H(+) + β-ketovaleryl-CoA + NADPH <=> (R)-3-hydroxyvaleryl-CoA + NADP(+) | intracellular | 1.1.1.36 | - | -
MNXR62989_i | H(+) + NADPH + 3-oxo-docosapentaenoyl-CoA <=> NADP(+) + 3-hydroxy-docosapentaenoyl-CoA | intracellular | 1.1.1.100 | MetaCyc_GJD2_3546_MONOMER or MetaCyc_GJD2_3765_MONOMER or MetaCyc_GJD2_4352_MONOMER or MetaCyc_GJD2_1012_MONOMER or MetaCyc_GJD2_1229_MONOMER or MetaCyc_GJD2_1237_MONOMER or MetaCyc_GJD2_1278_MONOMER or MetaCyc_GJD2_1754_MONOMER or MetaCyc_GJD2_2057_MONOMER | -
MNXR23861_i | H(+) + NADPH + an acetoacetyl-[acp] <=> NADP(+) + a (R)-3-hydroxybutanoyl-[acp] | intracellular | 1.1.1.100 | MetaCyc_GJD2_3761_MONOMER or MetaCyc_GJD2_4119_MONOMER or MetaCyc_GJD2_1208_MONOMER or MetaCyc_GJD2_1751_MONOMER or MetaCyc_GJD2_2883_MONOMER or MetaCyc_GJD2_3546_MONOMER or MetaCyc_GJD2_3765_MONOMER or MetaCyc_GJD2_4352_MONOMER or MetaCyc_GJD2_1012_MONOMER or MetaCyc_GJD2_1229_MONOMER or MetaCyc_GJD2_1237_MONOMER or MetaCyc_GJD2_1278_MONOMER or MetaCyc_GJD2_1754_MONOMER or MetaCyc_GJD2_2057_MONOMER | -
MNXR20006_i | H2O + a crotonyl-[acp] <=> a (R)-3-hydroxybutanoyl-[acp] | intracellular | 4.2.1.59 | - | -
MNXR62733_i | H(+) + NADPH + 3-oxo-eicosatrienoyl-CoA <=> NADP(+) + 3-hydroxy-eicosatrienoyl-CoA | intracellular | 1.1.1.100 | MetaCyc_GJD2_3546_MONOMER or MetaCyc_GJD2_3765_MONOMER or MetaCyc_GJD2_4352_MONOMER or MetaCyc_GJD2_1012_MONOMER or MetaCyc_GJD2_1229_MONOMER or MetaCyc_GJD2_1237_MONOMER or MetaCyc_GJD2_1278_MONOMER or MetaCyc_GJD2_1754_MONOMER or MetaCyc_GJD2_2057_MONOMER | -
MNXR6719_i | H(+) + NADPH + 5-dehydro-D-gluconate <=> L-idonate + NADP(+) | intracellular | 1.1.1.128, 1.1.1.264 | MetaCyc_GJD2_527_MONOMER | -
MNXR64086_i | H(+) + a cis-delta17-3-oxo-C36:1-[acp] + NADPH <=> a cis-delta17-3-hydroxyC36:1-[acp] + NADP(+) | intracellular | 1.1.1.100 | MetaCyc_GJD2_3546_MONOMER or MetaCyc_GJD2_3765_MONOMER or MetaCyc_GJD2_4352_MONOMER or MetaCyc_GJD2_1012_MONOMER or MetaCyc_GJD2_1229_MONOMER or MetaCyc_GJD2_1237_MONOMER or MetaCyc_GJD2_1278_MONOMER or MetaCyc_GJD2_1754_MONOMER or MetaCyc_GJD2_2057_MONOMER | -
MNXR20969_i | H(+) + a 3-oxo-cis-Δ9-hexadecenoyl-[acp] + NADPH <=> a 3R-hydroxy cis Δ9-hexadecenoyl-[acp] + NADP(+) | intracellular | 1.1.1.100 | MetaCyc_GJD2_3546_MONOMER or MetaCyc_GJD2_3765_MONOMER or MetaCyc_GJD2_4352_MONOMER or MetaCyc_GJD2_1012_MONOMER or MetaCyc_GJD2_1229_MONOMER or MetaCyc_GJD2_1237_MONOMER or MetaCyc_GJD2_1278_MONOMER or MetaCyc_GJD2_1754_MONOMER or MetaCyc_GJD2_2057_MONOMER | -
MNXR20970_i | a 3R-hydroxy cis Δ9-hexadecenoyl-[acp] <=> a trans-Δ3-cis-Δ9-hexadecenoyl-[acp] + H2O | intracellular | 4.2.1.59 | - | -
MNXR62742_i | H(+) + NADPH + a 3-oxo-docosapentaenoyl [acp] <=> NADP(+) + 3R-hydroxy-docosapentaenoyl [acp] | intracellular | 1.1.1.100 | MetaCyc_GJD2_3546_MONOMER or MetaCyc_GJD2_3765_MONOMER or MetaCyc_GJD2_4352_MONOMER or MetaCyc_GJD2_1012_MONOMER or MetaCyc_GJD2_1229_MONOMER or MetaCyc_GJD2_1237_MONOMER or MetaCyc_GJD2_1278_MONOMER or MetaCyc_GJD2_1754_MONOMER or MetaCyc_GJD2_2057_MONOMER | -
MNXR64080_i | H(+) + a cis-delta5-3-oxo-C24:1-[acp] + NADPH <=> a cis-delta5-3-hydroxyC24:1-[acp] + NADP(+) | intracellular | 1.1.1.100 | MetaCyc_GJD2_3546_MONOMER or MetaCyc_GJD2_3765_MONOMER or MetaCyc_GJD2_4352_MONOMER or MetaCyc_GJD2_1012_MONOMER or MetaCyc_GJD2_1229_MONOMER or MetaCyc_GJD2_1237_MONOMER or MetaCyc_GJD2_1278_MONOMER or MetaCyc_GJD2_1754_MONOMER or MetaCyc_GJD2_2057_MONOMER | -
MNXR64017_i | H(+) + a cis,cis-delta15,33-3-oxo-C52:2-[acp] + NADPH <=> a cis,cis-delta15,33-3-hydroxy C52:2-[acp] + NADP(+) | intracellular | 1.1.1.100 | MetaCyc_GJD2_3546_MONOMER or MetaCyc_GJD2_3765_MONOMER or MetaCyc_GJD2_4352_MONOMER or MetaCyc_GJD2_1012_MONOMER or MetaCyc_GJD2_1229_MONOMER or MetaCyc_GJD2_1237_MONOMER or MetaCyc_GJD2_1278_MONOMER or MetaCyc_GJD2_1754_MONOMER or MetaCyc_GJD2_2057_MONOMER | -
MNXR64024_i | H(+) + a cis,cis-delta5,23-3-oxo-C42:2-[acp] + NADPH <=> a cis,cis-delta5,23-3-hydroxyC42:2-[acp] + NADP(+) | intracellular | 1.1.1.100 | MetaCyc_GJD2_3546_MONOMER or MetaCyc_GJD2_3765_MONOMER or MetaCyc_GJD2_4352_MONOMER or MetaCyc_GJD2_1012_MONOMER or MetaCyc_GJD2_1229_MONOMER or MetaCyc_GJD2_1237_MONOMER or MetaCyc_GJD2_1278_MONOMER or MetaCyc_GJD2_1754_MONOMER or MetaCyc_GJD2_2057_MONOMER | -
MNXR21508_i | H(+) + an enoylglutaryl-[acp] methyl ester + NADPH <=> a glutaryl-[acp] methyl ester + NADP(+) | intracellular | 1.3.1.10 | - | -
MNXR37413_i | a 3-oxo-pimelyl-[acp] methyl ester + CO(2) + holo-[acyl-carrier protein] <=> a glutaryl-[acp] methyl ester + a malonyl-[acp] | intracellular | 2.3.1.41 | - | -
MNXR64082_i | a cis,cis-delta11,29-3-oxo-C48:2-[acp] + CO(2) + holo-[acyl-carrier protein] <=> a cis,cis-delta9,27-C46:2-[acp] + a malonyl-[acp] | intracellular | 2.3.1.179 | MetaCyc_GJD2_4445_MONOMER or MetaCyc_GJD2_1391_MONOMER | -
MNXR64069_i | a cis,cis-delta7,25-C44:2-[acp] + a malonyl-[acp] <=> a cis,cis-delta9,27-3-oxo-C46:2-[acp] + CO(2) + holo-[acyl-carrier protein] | intracellular | 2.3.1.179 | MetaCyc_GJD2_4445_MONOMER or MetaCyc_GJD2_1391_MONOMER | -
MNXR64073_i | H(+) + a cis,cis-delta9,27-3-oxo-C46:2-[acp] + NADPH <=> a cis,cis-delta9,27-3-hydroxyC46:2-[acp] + NADP(+) | intracellular | 1.1.1.100 | MetaCyc_GJD2_3546_MONOMER or MetaCyc_GJD2_3765_MONOMER or MetaCyc_GJD2_4352_MONOMER or MetaCyc_GJD2_1012_MONOMER or MetaCyc_GJD2_1229_MONOMER or MetaCyc_GJD2_1237_MONOMER or MetaCyc_GJD2_1278_MONOMER or MetaCyc_GJD2_1754_MONOMER or MetaCyc_GJD2_2057_MONOMER | -
MNXR24442_i | NADPH + a 3-oxo-behenoyl-[acp] <=> NADP(+) + a (R)-3-hydroxybehenoyl-[acp] | intracellular | 1.1.1.100 | MetaCyc_GJD2_3546_MONOMER or MetaCyc_GJD2_3765_MONOMER or MetaCyc_GJD2_4352_MONOMER or MetaCyc_GJD2_1012_MONOMER or MetaCyc_GJD2_1229_MONOMER or MetaCyc_GJD2_1237_MONOMER or MetaCyc_GJD2_1278_MONOMER or MetaCyc_GJD2_1754_MONOMER or MetaCyc_GJD2_2057_MONOMER | -
MNXR24505_i | H2O + a trans-docos-2-enoyl-[acp] <=> a (R)-3-hydroxybehenoyl-[acp] | intracellular | 4.2.1.- | - | -
MNXR19616_i | H(+) + NADPH + a 3-oxoacyl-[acp] <=> NADP(+) + a (3R)-3-hydroxyacyl-[acyl-carrier protein] | intracellular | 1.1.1.100 | MetaCyc_GJD2_3761_MONOMER or MetaCyc_GJD2_4119_MONOMER or MetaCyc_GJD2_1208_MONOMER or MetaCyc_GJD2_1751_MONOMER or MetaCyc_GJD2_2883_MONOMER or MetaCyc_GJD2_3546_MONOMER or MetaCyc_GJD2_3765_MONOMER or MetaCyc_GJD2_4352_MONOMER or MetaCyc_GJD2_1012_MONOMER or MetaCyc_GJD2_1229_MONOMER or MetaCyc_GJD2_1237_MONOMER or MetaCyc_GJD2_1278_MONOMER or MetaCyc_GJD2_1754_MONOMER or MetaCyc_GJD2_2057_MONOMER | -
MNXR19611_i | H2O + a trans-2-enoyl-[acyl-carrier protein] <=> a (3R)-3-hydroxyacyl-[acyl-carrier protein] | intracellular | 4.2.1.59 | MetaCyc_GJD2_3761_MONOMER or MetaCyc_GJD2_4119_MONOMER or MetaCyc_GJD2_1208_MONOMER or MetaCyc_GJD2_1751_MONOMER or MetaCyc_GJD2_2883_MONOMER | -
MNXR21510_i | H(+) + a 3-oxo-pimelyl-[acp] methyl ester + NADPH <=> a 3R-hydroxypimelyl-[acp] methyl ester + NADP(+) | intracellular | 1.1.1.100 | - | -
MNXR21511_i | a 3R-hydroxypimelyl-[acp] methyl ester <=> an enoylpimelyl-[acp] methyl ester + H2O | intracellular | 4.2.1.59 | - | -
MNXR64085_i | H(+) + a cis,cis-delta11,29-3-oxo-C48:2-[acp] + NADPH <=> a cis,cis-delta11,29-3-hydroxy C48:2-[acp] + NADP(+) | intracellular | 1.1.1.100 | MetaCyc_GJD2_3546_MONOMER or MetaCyc_GJD2_3765_MONOMER or MetaCyc_GJD2_4352_MONOMER or MetaCyc_GJD2_1012_MONOMER or MetaCyc_GJD2_1229_MONOMER or MetaCyc_GJD2_1237_MONOMER or MetaCyc_GJD2_1278_MONOMER or MetaCyc_GJD2_1754_MONOMER or MetaCyc_GJD2_2057_MONOMER | -
MNXR64091_i | H(+) + a cis,cis-delta19,31-3-oxo-C50:2-[acp] + NADPH <=> a cis,cis-delta19,31-3-hydroxyC50:2-[acp] + NADP(+) | intracellular | 1.1.1.100 | MetaCyc_GJD2_3546_MONOMER or MetaCyc_GJD2_3765_MONOMER or MetaCyc_GJD2_4352_MONOMER or MetaCyc_GJD2_1012_MONOMER or MetaCyc_GJD2_1229_MONOMER or MetaCyc_GJD2_1237_MONOMER or MetaCyc_GJD2_1278_MONOMER or MetaCyc_GJD2_1754_MONOMER or MetaCyc_GJD2_2057_MONOMER | -
MNXR20965_i | H(+) + a 3-oxo-cis-Δ7-tetradecenoyl-[acp] + NADPH <=> a 3R-hydroxy cis Δ7-tetradecenoyl-[acp] + NADP(+) | intracellular | 1.1.1.100 | MetaCyc_GJD2_3546_MONOMER or MetaCyc_GJD2_3765_MONOMER or MetaCyc_GJD2_4352_MONOMER or MetaCyc_GJD2_1012_MONOMER or MetaCyc_GJD2_1229_MONOMER or MetaCyc_GJD2_1237_MONOMER or MetaCyc_GJD2_1278_MONOMER or MetaCyc_GJD2_1754_MONOMER or MetaCyc_GJD2_2057_MONOMER | -
MNXR20966_i | a 3R-hydroxy cis Δ7-tetradecenoyl-[acp] <=> a trans-Δ3-cis-Δ7-tetradecenoyl-[acp] + H2O | intracellular | 4.2.1.59 | - | -
MNXR23892_i | H(+) + a 3-oxo-cis-vaccenoyl-[acp] + NADPH <=> a (R)-3-hydroxy-cis-vaccenoyl-[acp] + NADP(+) | intracellular | 1.1.1.100 | - | -
MNXR23893_i | a (R)-3-hydroxy-cis-vaccenoyl-[acp] <=> a cis-vaccen-2-enoyl-[acp] + H2O | intracellular | 4.2.1.59 | - | -
MNXR64031_i | H(+) + a cis,cis-delta13,25-3-oxo-C44:2-[acp] + NADPH <=> a cis,cis-delta13,25-3-hydroxyC44:2-[acp] + NADP(+) | intracellular | 1.1.1.100 | MetaCyc_GJD2_3546_MONOMER or MetaCyc_GJD2_3765_MONOMER or MetaCyc_GJD2_4352_MONOMER or MetaCyc_GJD2_1012_MONOMER or MetaCyc_GJD2_1229_MONOMER or MetaCyc_GJD2_1237_MONOMER or MetaCyc_GJD2_1278_MONOMER or MetaCyc_GJD2_1754_MONOMER or MetaCyc_GJD2_2057_MONOMER | -